EMBL GEMs Mycobacterium fragae DSM 45731: Pentose phosphate pathway
Organism: Mycobacterium fragae DSM 45731
10 reactions and 11 genes.
The model file names no subsystems; reactions are grouped by the subsystem or pathway that their identifiers have in BiGG, VMH, KEGG or MetaCyc, so a group may be only a fragment of its pathway.

- Sedoheptulose 1,7-bisphosphate <=> Dihydroxyacetone phosphate + D-Erythrose 4-phosphate in the cytosol. Sedoheptulose 1,7-bisphosphate D-glyceraldehyde-3-phosphate-lyase (EC 4.1.2.13), encoded by WP_085199248.1.
- Glyceraldehyde 3-phosphate + Sedoheptulose 7-phosphate <=> D-Erythrose 4-phosphate + D-Fructose 6-phosphate in the cytosol. Transaldolase (EC 2.2.1.2), encoded by WP_085194168.1.
- D-Erythrose 4-phosphate + D-Xylulose 5-phosphate <=> D-Fructose 6-phosphate + Glyceraldehyde 3-phosphate in the cytosol. Transketolase (EC 2.2.1.1), encoded by WP_085194166.1.
- Alpha-D-Ribose 5-phosphate + D-Xylulose 5-phosphate <=> Glyceraldehyde 3-phosphate + Sedoheptulose 7-phosphate in the cytosol. Transketolase (EC 2.2.1.1), encoded by WP_085194166.1.
- NADP+ + Beta D glucose 6 phosphate => 6-phospho-D-glucono-1,5-lactone + H+ + NADPH in the cytosol. Beta-D-Glucose-6-phosphate NADP+ 1-oxoreductase (EC 1.1.1.49), encoded by WP_085196664.1.
- D-Glucose 6-phosphate + NADP+ <=> 6-phospho-D-glucono-1,5-lactone + H+ + NADPH in the cytosol. Glucose 6-phosphate dehydrogenase (EC 1.1.1.49), encoded by WP_085193563.1 or WP_085194170.1 or WP_085196664.1.
- 6-phospho-D-glucono-1,5-lactone + H2O => 6-Phospho-D-gluconate + H+ in the cytosol. 6-phosphogluconolactonase (EC 3.1.1.31), encoded by WP_085194172.1.
- 6-Phospho-D-gluconate + NADP+ => CO2 + NADPH + D-Ribulose 5-phosphate in the cytosol. Phosphogluconate dehydrogenase (EC 1.1.1.44), encoded by WP_085193565.1 or WP_085195497.1.
- D-Ribulose 5-phosphate <=> D-Xylulose 5-phosphate in the cytosol. Ribulose 5-phosphate 3-epimerase (EC 5.1.3.1), encoded by WP_085194204.1.
- Alpha-D-Ribose 5-phosphate <=> D-Ribulose 5-phosphate in the cytosol. Ribose-5-phosphate isomerase (EC 5.3.1.6), encoded by WP_085200045.1.